A KEGG organism pathway
Organism: Hydrogenovibrio crunogenus (Prokaryotes > Bacteria > other Gammaproteobacteria > Hydrogenovibrio)
The steps and any description are KEGG's general ones. This genome's genes are matched to them by orthology.
Only part of this genome's gene assignments is listed here.

## Reactions
dTDP-glucose => dTDP-4-oxo-6-deoxy-D-glucose. dTDP-glucose <=> dTDP-4-oxo-6-deoxy-D-glucose + H2O (R06513, EC 4.2.1.46). Catalysed by dTDP-glucose 4,6-dehydratase: Tcr_1462.
dTDP-4-oxo-6-deoxy-D-glucose <=> dTDP-4-dehydro-beta-L-rhamnose (R06514, EC 5.1.3.13). Catalysed by dTDP-4-dehydrorhamnose 3,5-epimerase: Tcr_1686.
D-Glucose 1-phosphate <=> D-Glucose 6-phosphate (R08639, EC 5.4.2.2). Catalysed by phosphoglucomutase: Tcr_2017; phosphomannomutase / phosphoglucomutase: Tcr_1677, Tcr_1905.
1D-myo-Inositol 3-phosphate => myo-Inositol. 1D-myo-Inositol 3-phosphate + H2O <=> myo-Inositol + Orthophosphate (R01187, EC 3.1.3.25). Catalysed by myo-inositol-1(or 4)-monophosphatase: Tcr_0614, Tcr_0995.
D-Glucose => D-Glucose 6-phosphate. ATP + D-Glucose <=> ADP + D-Glucose 6-phosphate (R00299, EC 2.7.1.2). Catalysed by glucokinase: Tcr_0507.

The pathway described above: Streptomycin biosynthesis - Hydrogenovibrio crunogenus
KEGG pathway tcx00521
Class: Metabolism > Biosynthesis of other secondary metabolites

Streptomycin is an aminocyclitol-aminoglycoside antibiotic produced by Streptomyces griseus. Streptomycin consists of aminocyclitol (streptidine), 6-deoxyhexose (streptose), and N-methyl-L-glucosamine moieties, which are formed by independent biosynthetic pathways. All of the moieties are derived from D-glucose. The streptidine moiety is synthesized via myo-inositol, which is then oxidized at C-1 and transaminated to give scyllo-inosamine. After phosphorylation, the compound is transamidinated by arginine. The same procedure is repeated at the C-3 position. The streptose moiety is made from D-glucose via a dTDP-glucose pathway. The exact biosynthetic route for the N-methyl-L-glucosamine moiety is unknown, though the biosynthetic gene cluster have been proposed.
